Enzyme classification > EC_3 hydrolases > EC_3.1 hydrolase acting on ester bond
Sorghum bicolor, MapMan bin assignment (PLAZA 5.0)

Identifier: 50.3.1
Parent bin: Enzyme classification > EC_3 hydrolases

Genes assigned to this bin (13):
LOC110431231, LOC110434010, LOC8058070, LOC8068245, LOC8068497, LOC8068498, LOC8069388, LOC8079545, LOC8079601, LOC8081319, LOC8081564, Sobic.003G087300, Sobic.009G201900
